Organism: Microbotryum saponariae. Proteins placed by automatic annotation (unreviewed entries).

Other members. Genes: BZ3500_MVSOF-1268-A1-R1_CHR6-3G08814 (A0A2X0KQ97)

Pathway: biotin biosynthesis (cofactor biosynthesis) in Microbotryum saponariae.
